guanosine nucleotides degradation III in Hypericibacter adhaerens
Subsystem of Hypericibacter-adhaerens (paromita98/RECONSTRUCTION-OF-GENOME-SCALE-METABOLIC-MODEL), a genome-scale metabolic model of Hypericibacter adhaerens. It holds 29 reactions and 8 genes.

- H2O + AMP => Phosphate + Adenosine in the cytosol. Adenosine 5'-monophosphate phosphohydrolase (EC 3.1.3.5), no gene assigned.
- Phosphate + Adenosine <=> Adenine + Ribose 1-phosphate in the cytosol. Adenosine:phosphate alpha-D-ribosyltransferase (EC 2.4.2.1), no gene assigned.
- Phosphate + Deoxyadenosine <=> Adenine + deoxyribose-1-phosphate in the cytosol. Deoxyadenosine:orthophosphate ribosyltransferase (EC 2.4.2.1), no gene assigned.
- Phosphate + Deoxyguanosine <=> Guanine + deoxyribose-1-phosphate in the cytosol. Deoxyguanosine:orthophosphate ribosyltransferase (EC 2.4.2.1), no gene assigned.
- H2O + H+ + Guanine => NH3 + XAN in the cytosol. Guanine aminohydrolase (EC 3.5.4.3), no gene assigned.
- H2O + NAD + HYXN <=> H+ + NADH + XAN in the cytosol. hypoxanthine:NAD+ oxidoreductase (EC 1.17.1.4, 1.1.1.204), encoded by NZ_CP042582_1_1151240_1148940 or NZ_CP042582_1_1694357_1692051 or NZ_CP042582_1_2359249_2361531 or NZ_CP042582_1_2788819_2791149 or NZ_CP042582_1_2986664_2988814 or NZ_CP042582_1_3311165_3313336 or NZ_CP042582_1_3789757_3791976 or NZ_CP042582_1_5147440_5145137.
- H2O + NAD + XAN <=> H+ + NADH + Urate in the cytosol. xanthine:NAD+ oxidoreductase (EC 1.17.1.4, 1.1.1.204), encoded by NZ_CP042582_1_1151240_1148940 or NZ_CP042582_1_1694357_1692051 or NZ_CP042582_1_2359249_2361531 or NZ_CP042582_1_2788819_2791149 or NZ_CP042582_1_2986664_2988814 or NZ_CP042582_1_3311165_3313336 or NZ_CP042582_1_3789757_3791976 or NZ_CP042582_1_5147440_5145137.
- Phosphate + Guanosine <=> Ribose 1-phosphate + Guanine in the cytosol. guanosine:phosphate alpha-D-ribosyltransferase (EC 2.4.2.1), no gene assigned.
- Phosphate + Inosine <=> Ribose 1-phosphate + HYXN in the cytosol. inosine:phosphate alpha-D-ribosyltransferase (EC 2.4.2.1), no gene assigned.
- Phosphate + Deoxyinosine <=> HYXN + deoxyribose-1-phosphate in the cytosol. Deoxyinosine:orthophosphate ribosyltransferase (EC 2.4.2.1), no gene assigned.
- Phosphate + Deoxyuridine <=> Uracil + deoxyribose-1-phosphate in the cytosol. deoxyuridine:orthophosphate 2-deoxy-D-ribosyltransferase (EC 2.4.2.1), no gene assigned.
- Phosphate + Nebularine <=> Ribose 1-phosphate + Purine in the cytosol. purine-nucleoside:phosphate ribosyltransferase (EC 2.4.2.1), no gene assigned.
- H2O + CMP => Phosphate + Cytidine in the cytosol. Cytidine-5'-monophosphate phosphohydrolase (EC 3.1.3.5), no gene assigned.
- H2O + UMP => Phosphate + Uridine in the cytosol. Uridine 5'-monophosphate phosphohydrolase (EC 3.1.3.5), no gene assigned.
- H2O + IMP => Phosphate + Inosine in the cytosol. Inosine 5'-monophosphate phosphohydrolase (EC 3.1.3.5), no gene assigned.
- H2O + GMP => Phosphate + Guanosine in the cytosol. Guanosine 5'-monophosphate phosphohydrolase (EC 3.1.3.5), no gene assigned.
- H2O + dTMP => Phosphate + Thymidine in the cytosol. Thymidylate 5'-phosphohydrolase (EC 3.1.3.5), no gene assigned.
- H2O + dCMP => Phosphate + Deoxycytidine in the cytosol. 2'-Deoxycytidine 5'-monophosphate phosphohydrolase (EC 3.1.3.5), no gene assigned.
- H2O + dGMP => Phosphate + Deoxyguanosine in the cytosol. 2'-Deoxyguanosine 5'-monophosphate phosphohydrolase (EC 3.1.3.5), no gene assigned.
- H2O + dAMP => Phosphate + Deoxyadenosine in the cytosol. 2'-Deoxyadenosine 5'-monophosphate phosphohydrolase (EC 3.1.3.5), no gene assigned.
- H2O + dUMP => Phosphate + Deoxyuridine in the cytosol. 2'-Deoxyuridine 5'-monophosphate phosphohydrolase (EC 3.1.3.5), no gene assigned.
- H2O + Nicotinamide ribonucleotide => Phosphate + N-Ribosylnicotinamide in the cytosol. Nicotinamide ribonucleotide phosphohydrolase (EC 3.1.3.5), no gene assigned.
- Phosphate + N-Ribosylnicotinamide => H+ + Nicotinamide + Ribose 1-phosphate in the cytosol. N-Ribosylnicotinamide:orthophosphate ribosyltransferase (EC 2.4.2.1), no gene assigned.
- H2O + XMP => Phosphate + Xanthosine in the cytosol. Xanthosine 5'-phosphate phosphohydrolase (EC 3.1.3.5), no gene assigned.
- Phosphate + Xanthosine => Ribose 1-phosphate + XAN in the cytosol. Xanthosine:orthophosphate ribosyltransferase (EC 2.4.2.1), no gene assigned.
- H2O + Nicotinate ribonucleotide => Phosphate + Nicotinate D-ribonucleoside in the cytosol. Nicotinate D-ribonucleotide phosphohydrolase (EC 3.1.3.5), no gene assigned.
- Phosphate + Nicotinate D-ribonucleoside => H+ + Ribose 1-phosphate + Niacin in the cytosol. Nicotinate D-ribonucleoside:orthophosphate ribosyltransferase (EC 2.4.2.1), no gene assigned.
- H2O + 5'-Ribonucleotide => Phosphate + H+ + Ribonucleoside in the cytosol. 5'-ribonucleotide phosphohydrolase (EC 3.1.3.5), no gene assigned.
- H2O + dIMP => Phosphate + Deoxyinosine in the cytosol. 5'-nucleotidase (dIMP) (EC 3.1.3.5), no gene assigned.